Organism: Petunia axillaris
Source: MapMan bin assignment (PLAZA 5.0)

Genes assigned to this bin (2):
- Peaxi162Scf00135g00416
- Peaxi162Scf00015g03111

MapMan bin: Lipid metabolism > sphingolipid biosynthesis > glycosylinositol phosphorylceramide (GIPC) biosynthesis > inositol phosphorylceramide glucuronosyltransferase (IPUT1)
Identifier: 5.4.14.2
Parent bin: Lipid metabolism > sphingolipid biosynthesis > glycosylinositol phosphorylceramide (GIPC) biosynthesis
